Organism: Verticillium longisporum. Proteins placed by automatic annotation (unreviewed entries).

Member: glycogen(starch) synthase (EC 2.4.1.11). Genes: BN1708_013622 (A0A0G4LM55), BN1708_018105 (A0A0G4LR08), BN1708_005631 (A0A0G4MCG2), BN1708_019478 (A0A0G4MJI8)
  [(1->4)-alpha-D-glucosyl](n) + UDP-alpha-D-glucose = [(1->4)-alpha-D-glucosyl](n+1) + UDP + H(+) [RHEA:18549]
Other members. Genes: BN1708_002321 (A0A0G4KQB0), BN1708_008333 (A0A0G4N329)

Pathway: glycogen biosynthesis (glycan biosynthesis) in Verticillium longisporum.
